One subsystem of 1841863.17 (emmamglass/ProbioticsAndWomensHealth), a genome-scale metabolic model of Gordonibacter massiliensis (ex Traore et al. 2017): 11 reactions and 10 genes.
The model file names no subsystems; reactions are grouped by the subsystem or pathway that their identifiers have in BiGG, VMH, KEGG or MetaCyc, so a group may be only a fragment of its pathway.
Gene identifiers with a prefix, such as ele:Elen_2469, appear to be sequence matches in KEGG and can belong to other species.

1. 1-Deoxy-D-xylulose-5-phosphate isomeroreductase, EC 1.1.1.267
   2-C-methyl-D-erythritol4-phosphate + NADP <=> 1-deoxy-D-xylulose5-phosphate + NADPH + H+  (cytosol)
   Genes: ele:Elen_2469

2. 2-C-methyl-D-erythritol 2,4-cyclodiphosphate synthase, EC 4.6.1.12
   2-C-methyl-D-erythritol2-4-cyclodiphosphate + CMP => 2-phospho-4--cytidine5-diphospho-2-C-methyl-D-erythritol  (cytosol)
   Genes: gpa:GPA_07220

3. Cdp-Me Kinase, EC 2.7.1.148
   4--cytidine5-diphospho-2-C-methyl-D-erythritol + ATP <=> ADP + H+ + 2-phospho-4--cytidine5-diphospho-2-C-methyl-D-erythritol  (cytosol)
   Genes: ele:Elen_0089

4. (E)-4-hydroxy-3-methylbut-2-en-1-yl-diphosphate:oxidized ferredoxin, EC 1.17.7.1
   2 H+ + 2-C-methyl-D-erythritol2-4-cyclodiphosphate + 2 Reducedferredoxin <=> H2O + 1-Hydroxy-2-methyl-2-butenyl 4-diphosphate + 2 Oxidizedferredoxin  (cytosol)
   Genes: eyy:EGYY_06870

5. (E)-4-hydroxy-3-methylbut-2-en-1-yl diphosphate reductase, EC 1.17.1.2
   1-Hydroxy-2-methyl-2-butenyl 4-diphosphate + NADH + H+ => DMAPP + H2O + NAD  (cytosol)
   Genes: mtho:MOTHE_c13140 or eyy:EGYY_17630

6. (2E,6E)-farnesyl diphosphate synthetase, EC 2.5.1.1
   Isopentenyldiphosphate + DMAPP => PPi + H+ + Geranyldiphosphate  (cytosol)
   Genes: gpa:GPA_15200

7. (2E,6E)-farnesyl diphosphate synthase, EC 2.5.1.10
   Geranyldiphosphate + Isopentenyldiphosphate => Farnesyldiphosphate + PPi + H+  (cytosol)
   Genes: gpa:GPA_15200

8. Trans,Trans-Farnesyl-Diphosphate:Isopentenyl-Diphosphate Farnesyltranstransferase, EC 2.5.1.29
   Isopentenyldiphosphate + Farnesyldiphosphate => PPi + H+ + Geranylgeranyl diphosphate  (cytosol)
   Genes: gpa:GPA_15200

9. Heppp Synthase, EC 2.5.1.30
   4 Isopentenyldiphosphate + Farnesyldiphosphate => all-trans-Heptaprenyl diphosphate + 4 PPi + 4 H+  (cytosol)
   Genes: ele:Elen_0691 or sth:STH903

10. (E)-4-hydroxy-3-methylbut-2-en-1-yl diphosphate reductase, EC 1.17.1.2
   NADPH + H+ + 1-Hydroxy-2-methyl-2-butenyl 4-diphosphate => Isopentenyldiphosphate + H2O + NADP  (cytosol)
   Genes: mtho:MOTHE_c13140 or eyy:EGYY_17630

11. Di-Trans,Poly-Cis-Decaprenyl-Diphosphate:Isopentenyl-Diphosphate, EC 2.5.1.31
   trans,trans,cis-Geranylgeranyl diphosphate + 7 Isopentenyldiphosphate => 7 PPi + 7 H+ + Bactoprenyl diphosphate  (cytosol)
   Genes: eyy:EGYY_06720

Subsystem: Terpenoid backbone biosynthesis